Pathway: ABC transporters - Sphingomonas alpina
KEGG pathway spap02010
Organism: Sphingomonas alpina (Prokaryotes > Bacteria > Alphaproteobacteria > Sphingomonas)
Projected from a reference pathway through KEGG orthologs, so not all of it need apply to this organism.
Class: Environmental Information Processing > Membrane transport

Interactions and regulation (reference wiring, genes placed by orthology):
  Key: -> activation, -| inhibition, => induced expression, =| repressed expression, --- binding, -+- dissociation, ..> indirect effect, -/- lost interaction, ... state change.
  Orthophosphate is linked to the complex of H3Z74_03955 [pstB] + pstA + pstC + H3Z74_03970 [pstS] (relation type not given)
  Alkanesulfonate is linked to the complex of H3Z74_06520 [ssuB]/H3Z74_08375 [ssuB]/H3Z74_17335 [ssuB] + H3Z74_06510 [ssuC] group (H3Z74_06510 [ssuC], H3Z74_06515 [ssuC], H3Z74_08370 [ssuC], H3Z74_17340 [ssuC]) + H3Z74_06505 [ssuA]/H3Z74_08365 [ssuA]/H3Z74_17345 [ssuA] (relation type not given)
  Molybdate is linked to the complex of H3Z74_04440 [modC] + modB + modA (relation type not given)
  Lipoprotein is linked to the complex of H3Z74_08655 [lolD] + H3Z74_08650 [lolC_E_F]/H3Z74_22325 [lolC_E_F] (relation type not given)
  Lipopolysaccharide is linked to the complex of lptB + lptG + lptF (relation type not given)
  Heme is linked to the complex of ccmA + H3Z74_19140 [ccmB] + ccsA (relation type not given)
  Maltose/Maltodextrin is linked to ugpC (relation type not given)
  Betaine/Choline/L-Proline is linked to the complex of H3Z74_19165 [opuA] + H3Z74_19170 [opuC] (relation type not given)
  Galactose oligosaccharide/Cyclomaltodextrin/Maltodextrin is linked to ugpC (relation type not given)
  Mannitol/D-Sorbitol is linked to ugpC (relation type not given)
  D-Methionine is linked to the complex of H3Z74_01030 [metN] + H3Z74_01035 [metI] + H3Z74_01040 [metQ] (relation type not given)
  alpha,alpha-Trehalose/Maltose is linked to ugpC (relation type not given)
  Phospholipid is linked to the complex of H3Z74_23225 [mlaF] + H3Z74_23220 [mlaE] + H3Z74_23230 [mlaD] (relation type not given)

Genes:
  H3Z74_06505: ABC transporter substrate-binding protein [K15553]
  H3Z74_08365: aliphatic sulfonate ABC transporter substrate-binding protein [K15553]
  H3Z74_17345: ABC transporter substrate-binding protein [K15553]
  H3Z74_06510: ABC transporter permease [K15554]
  H3Z74_06515: ABC transporter permease [K15554]
  H3Z74_08370: ABC transporter permease subunit [K15554]
  H3Z74_17340: ABC transporter permease [K15554]
  H3Z74_06520: ABC transporter ATP-binding protein [K15555; EC 7.6.2.14]
  H3Z74_08375: ATP-binding cassette domain-containing protein [K15555; EC 7.6.2.14]
  H3Z74_17335: ABC transporter ATP-binding protein [K15555; EC 7.6.2.14]
  modA (H3Z74_04430): molybdate ABC transporter substrate-binding protein [K02020]
  modB (H3Z74_04435): molybdate ABC transporter permease subunit [K02018]
  H3Z74_04440: ATP-binding cassette domain-containing protein [K02017; EC 7.3.2.5]
  H3Z74_19170: ABC transporter permease subunit [K05845]
  H3Z74_19165: ATP-binding cassette domain-containing protein [K05847; EC 7.6.2.9]
  ugpC (H3Z74_00665): sn-glycerol-3-phosphate ABC transporter ATP-binding protein UgpC [K10111; EC 7.5.2.-]
  H3Z74_23230: MCE family protein [K02067]
  H3Z74_23220: ABC transporter permease [K02066]
  H3Z74_23225: ABC transporter ATP-binding protein [K02065]
  H3Z74_03970: substrate-binding domain-containing protein [K02040]
  pstC (H3Z74_03965): phosphate ABC transporter permease subunit PstC [K02037]
  pstA (H3Z74_03960): phosphate ABC transporter permease PstA [K02038]
  H3Z74_03955: phosphate ABC transporter ATP-binding protein [K02036; EC 7.3.2.1]
  H3Z74_01040: MetQ/NlpA family ABC transporter substrate-binding protein [K02073]
  H3Z74_01035: ABC transporter permease [K02072]
  H3Z74_01030: ATP-binding cassette domain-containing protein [K02071]
  H3Z74_08650: lipoprotein-releasing ABC transporter permease subunit [K09808]
  H3Z74_22325: ABC transporter permease [K09808]
  H3Z74_08655: ABC transporter ATP-binding protein [K09810; EC 7.6.2.-]
  ccsA (H3Z74_07155): cytochrome c biogenesis protein CcsA [K02195]
  H3Z74_19140: heme exporter protein CcmB [K02194]
  ccmA (H3Z74_19145): heme ABC exporter ATP-binding protein CcmA [K02193; EC 7.6.2.5]
  lptF (H3Z74_04910): LPS export ABC transporter permease LptF [K07091]
  lptG (H3Z74_04905): LPS export ABC transporter permease LptG [K11720]
  lptB (H3Z74_21485): LPS export ABC transporter ATP-binding protein [K06861; EC 7.5.2.5]
  H3Z74_20215: permease [K09811]
  ftsE (H3Z74_20210): cell division ATP-binding protein FtsE [K09812]
  H3Z74_15655: peptidase domain-containing ABC transporter [K13409]
  H3Z74_21100: ABC transporter ATP-binding protein/permease [K24821]
  H3Z74_13845: type I secretion system permease/ATPase [K12536]
